Tetrahydrofolate biosynthesis in Choiromyces venosus 120613-1

Class: Cofactor biosynthesis. Proteins placed by automatic annotation (unreviewed entries).

Sub-pathway: 4-aminobenzoate from chorismate
Step 1 of 2: aminodeoxychorismate synthase (EC 2.6.1.85). Genes: L873DRAFT_1827660 (A0A3N4JT00)
  chorismate + L-glutamine = 4-amino-4-deoxychorismate + L-glutamate [RHEA:11672]

Sub-pathway: 7,8-dihydrofolate from 2-amino-4-hydroxy-6-hydroxymethyl-7,8-dihydropteridine diphosphate and 4-aminobenzoate
Step 1 of 2: dihydropteroate synthase (EC 2.5.1.15); 2-amino-4-hydroxy-6-hydroxymethyldihydropteridine diphosphokinase (EC 2.7.6.3); dihydroneopterin aldolase (EC 4.1.2.25). Genes: L873DRAFT_1700612 (A0A3N4J8V5)
  (7,8-dihydropterin-6-yl)methyl diphosphate + 4-aminobenzoate = 7,8-dihydropteroate + diphosphate [RHEA:19949]
  6-hydroxymethyl-7,8-dihydropterin + ATP = (7,8-dihydropterin-6-yl)methyl diphosphate + AMP + H(+) [RHEA:11412]
  7,8-dihydroneopterin = 6-hydroxymethyl-7,8-dihydropterin + glycolaldehyde [RHEA:10540]
